RNA biosynthesis > transcriptional regulation > transcription factor (SRS)
Vaccinium macrocarpon, MapMan bin assignment (PLAZA 5.0)

Identifier: 15.5.45
Parent bin: RNA biosynthesis > transcriptional regulation

Genes assigned to this bin (4):
vmacro04024 vmacro04319 vmacro17446 vmacro17733
